Cationic antimicrobial peptide (CAMP) resistance - Duffyella gerundensis
KEGG pathway ege01503
Organism: Duffyella gerundensis (Prokaryotes > Bacteria > Enterobacteria > Duffyella)
The steps and any description are KEGG's general ones. This genome's genes are matched to them by orthology.
Class: Human Diseases > Drug resistance: antimicrobial

Interactions and regulation (reference wiring, genes placed by orthology)
* Key: -> activation, -| inhibition, => induced expression, =| repressed expression, --- binding, -+- dissociation, ..> indirect effect, -/- lost interaction, ... state change.
* C18G peptide -> phoQ
* phoQ -> phoP
* phoP => arnB; arnC; arnA; arnD; arnT; EM595_p0071 [arnE]; EM595_p0072 [arnF]
* basS -> basR
* basR => arnB; arnC; arnA; arnD; arnT; EM595_p0071 [arnE]; EM595_p0072 [arnF]; eptA
* sapA --- sapB
* cpxA -> cpxR
* cpxR => amiA/amiC/amiB; ybiS/ycfS; degP; dsbA; ppiA; EM595_1840 [marA]
* EM595_1840 [marA] => acrA; acrB1/acrB; tolC
* sapD --- sapB
* sapF --- sapC
* acrA --- acrB1/acrB
* the complex of acrA + acrB1/acrB --- tolC
* lpxA -> KDO2-lipid A

Genes
* phoQ (EM595_1479): sensor protein kinase [K07637; EC 2.7.13.3]
* phoP (EM595_1480): Response regulator [K07660]
* eptB (EM595_3372): Phosphoethanolamine transferase EptB [K12975; EC 2.7.8.42]
* arnB (EM595_p0066): UDP-4-amino-4-deoxy-L-arabinose-oxoglutarate aminotransferase [K07806; EC 2.6.1.87]
* arnC (EM595_p0067): Undecaprenyl-phosphate 4-deoxy-4-formamido-L-arabinose transferase [K10012; EC 2.4.2.53]
* arnA (EM595_p0068): Bifunctional polymyxin resistance protein ArnA [K10011; EC 2.1.2.13, 1.1.1.305]
* arnD (EM595_p0069): putative 4-deoxy-4-formamido-L-arabinose-phosphoundecaprenol deformylase ArnD [K13014; EC 3.5.1.-]
* arnT (EM595_p0070): Undecaprenyl phosphate-alpha-4-amino-4-deoxy-L-arabinose arabinosyl transferase [K07264; EC 2.4.2.43]
* EM595_p0071: hypothetical protein [K12962]
* EM595_p0072: putative membrane protein [K12963]
* basS (EM595_2179): Sensor protein BasS [K07643; EC 2.7.13.3]
* basR (EM595_2180): Transcriptional regulatory protein BasR [K07771]
* eptA (EM595_2181): Phosphoethanolamine transferase EptA [K03760; EC 2.7.8.43]
* sapA (EM595_1912): Peptide transport periplasmic protein sapA precursor [K19226]
* sapB (EM595_1913): Peptide transport system permease protein sapB [K19227]
* sapC (EM595_1914): Peptide transport system permease protein sapC [K19228]
* sapD (EM595_1915): Peptide transport system ATP-binding protein sapD [K19229]
* sapF (EM595_1916): Peptide transport system ATP-binding protein sapF [K19230]
* cpxA (EM595_0092): Sensor protein CpxA [K07640; EC 2.7.13.3]
* cpxR (EM595_0093): Transcriptional regulatory protein CpxR [K07662]
* amiA (EM595_2620): putative N-acetylmuramoyl-L-alanine amidase [K01448; EC 3.5.1.28]
* amiC (EM595_2847): N-acetylmuramoyl-L-alanine amidase [K01448; EC 3.5.1.28]
* amiB (EM595_3103): N-acetylmuramoyl-L-alanine amidase [K01448; EC 3.5.1.28]
* ybiS (EM595_1181): putative L,D-transpeptidase YbiS [K19236]
* ycfS (EM595_1687): putative L,D-transpeptidase YcfS [K19236]
* degP (EM595_0797): Periplasmic serine endoprotease DegP [K04771; EC 3.4.21.107]
* dsbA (EM595_0023): Thiol:disulfide interchange protein DsbA [K03673; EC 1.8.4.15]
* ppiA (EM595_0335): peptidyl-prolyl cis-trans isomerase A (rotamase A) [K03767; EC 5.2.1.8]
* EM595_1840: AraC family transcriptional regulator [K13632]
* acrA (EM595_1000): Acriflavine resistance protein A [K03585]
* acrB1 (EM595_0999): acriflavine resistance protein B [K18138]
* acrB (EM595_p0137): Acriflavine resistance protein B [K18138]
* tolC (EM595_0539): Outer membrane protein tolC precursor [K12340]
* lpxA (EM595_0815): UDP-N-acetylglucosamine acetyltransferase [K00677; EC 2.3.1.129]
